# Vesicle trafficking > post-Golgi trafficking > clathrin coated vesicle (CCV) machinery > AP-3 cargo adaptor complex > small subunit sigma (AP3S)

Organism: Triticum aestivum
Source: MapMan bin assignment (PLAZA 5.0)

Genes assigned to this bin (3):
- LOC123098158 (AP-3 complex subunit sigma)
- LOC123085257 (AP-3 complex subunit sigma)
- LOC123092875 (AP-3 complex subunit sigma)

Identifier: 22.3.1.4.4
Parent bin: Vesicle trafficking > post-Golgi trafficking > clathrin coated vesicle (CCV) machinery > AP-3 cargo adaptor complex
